Active Dual specificity mitogen-activated protein kinase kinase 1 (Ribosomal protein S6 kinase alpha-2, Rps6ka2, UniProt Q9WUT3)

Organism: Mus musculus
EC: 2.7.11.1

Reactions catalysed:
Inactive Mitogen-activated protein kinase 1 => Active Mitogen-activated protein kinase 1

Reactions it takes part in:
Inactive Dual specificity mitogen-activated protein kinase kinase 1 => Active Dual specificity mitogen-activated protein kinase kinase 1; catalysed by RAF proto-oncogene serine/threonine-protein kinase recruited by GTPase HRas

Regulation:
RAF proto-oncogene serine/threonine-protein kinase activates (+) Active Dual specificity mitogen-activated protein kinase kinase 1
Active Dual specificity mitogen-activated protein kinase kinase 1 activates (+) Mitogen-activated protein kinase 3
Active Dual specificity mitogen-activated protein kinase kinase 1 activates (+) Mitogen-activated protein kinase
RAF proto-oncogene serine/threonine-protein kinase without zinc activates (+) Active Dual specificity mitogen-activated protein kinase kinase 1
Active Dual specificity mitogen-activated protein kinase kinase 1 activates (+) Mitogen-activated protein kinase 3 with Phosphate
RAF proto-oncogene serine/threonine-protein kinase with Phosphate activates (+) Active Dual specificity mitogen-activated protein kinase kinase 1

Function:
Serine/threonine-protein kinase that acts downstream of ERK (MAPK1/ERK2 and MAPK3/ERK1) signaling and mediates mitogenic and stress-induced activation of transcription factors, regulates translation, and mediates cellular proliferation, survival, and differentiation. May function as tumor suppressor in epithelial ovarian cancer cells (By similarity).